DNA damage response > nucleotide excision repair (NER) > multi-functional TFIIh complex > core module > subunit SSL2/XPB
Oryza alta, MapMan bin assignment (PLAZA 5.0)

Identifier: 14.6.3.2.3
Parent bin: DNA damage response > nucleotide excision repair (NER) > multi-functional TFIIh complex > core module

Genes assigned to this bin (2):
- GWHGAZTO056853
- GWHGAZTO004502
